Spermidine biosynthesis in Rhodothermus marinus DSM 4252

Class: Amine and polyamine biosynthesis. Proteins placed by automatic annotation (unreviewed entries).

Sub-pathway: spermidine from putrescine
Step 1 of 1: spermidine synthase (EC 2.5.1.16). Genes: speE (Rmar_2169, D0MDQ4), speE (Rmar_2353, D0MEK3)
  S-adenosyl 3-(methylsulfanyl)propylamine + putrescine = S-methyl-5'-thioadenosine + spermidine + H(+) [RHEA:12721]
